# Pyrimidine metabolism - Thalassovita mediterranea
KEGG pathway tmd00240
Organism: Thalassovita mediterranea (Prokaryotes > Bacteria > Alphaproteobacteria > Thalassovita)
The steps and any description are KEGG's general ones. This genome's genes are matched to them by orthology.
Class: Metabolism > Nucleotide metabolism

Pyrimidine deoxyribonucleotide biosynthesis, UDP => dTTP (module M00938, complete in this genome):
Step 1: UDP => dUDP. dUDP + Thioredoxin disulfide + H2O <=> Thioredoxin + UDP (R02018, EC 1.17.4.1). Catalysed by ribonucleoside-diphosphate reductase alpha chain: KUV46_06845, KUV46_14455; ribonucleoside-diphosphate reductase beta chain: KUV46_06870.
Step 2: dUDP <=> dUTP. ATP + dUDP <=> ADP + dUTP (R02331, EC 2.7.4.6). Catalysed by nucleoside-diphosphate kinase: ndk (KUV46_14515).
Step 3: dUTP => dUMP. dUTP + H2O <=> dUMP + Diphosphate (R02100, EC 3.6.1.23). Catalysed by dUTP diphosphatase: dut (KUV46_07885).
Step 4: dUMP => dTMP. dUMP + 5,10-Methylenetetrahydrofolate <=> Dihydrofolate + dTMP (R02101, EC 2.1.1.45). Catalysed by thymidylate synthase: KUV46_02740.
Step 5: dTMP => dTDP. ATP + dTMP <=> ADP + dTDP (R02094, EC 2.7.4.9). Catalysed by dTMP kinase: tmk (KUV46_12960).
Step 6: dTDP <=> dTTP. ATP + dTDP <=> ADP + dTTP (R02093, EC 2.7.4.6). Catalysed by nucleoside-diphosphate kinase: ndk.

Pyrimidine ribonucleotide biosynthesis, UMP => UDP/UTP,CDP/CTP (module M00052, complete in this genome):
Step 1: UMP <=> UDP. ATP + UMP <=> ADP + UDP (R00158, EC 2.7.4.22). Catalysed by uridylate kinase: pyrH (KUV46_13595).
Step 2: UDP <=> UTP. ATP + UDP <=> ADP + UTP (R00156, EC 2.7.4.6). Catalysed by nucleoside-diphosphate kinase: ndk.
Step 3: UTP => CTP. ATP + UTP + Ammonia <=> ADP + Orthophosphate + CTP (R00571, EC 6.3.4.2). Catalysed by CTP synthase: KUV46_13475. Alternatively: ATP + UTP + L-Glutamine + H2O <=> ADP + Orthophosphate + CTP + L-Glutamate (R00573, EC 6.3.4.2). Catalysed by CTP synthase: KUV46_13475.
Step 4: CTP <=> CDP. ATP + CDP <=> ADP + CTP (R00570, EC 2.7.4.6). Catalysed by nucleoside-diphosphate kinase: ndk.

Deoxyribonucleotide biosynthesis, ADP/GDP/CDP/UDP => dATP/dGTP/dCTP/dUTP (module M00053, complete in this genome):
Step 1: ADP => dADP. dADP + Thioredoxin disulfide + H2O <=> Thioredoxin + ADP (R02017, EC 1.17.4.1). Catalysed by ribonucleoside-diphosphate reductase alpha chain: KUV46_06845, KUV46_14455; ribonucleoside-diphosphate reductase beta chain: KUV46_06870.
Step 2: dADP => dATP. ATP + dADP <=> ADP + dATP (R01137, EC 2.7.4.6). Catalysed by nucleoside-diphosphate kinase: ndk.
Step 3: New starting compound: GDP => dGDP. dGDP + Thioredoxin disulfide + H2O <=> GDP + Thioredoxin (R02019, EC 1.17.4.1). Catalysed by ribonucleoside-diphosphate reductase alpha chain: KUV46_06845, KUV46_14455; ribonucleoside-diphosphate reductase beta chain: KUV46_06870.
Step 4: dGDP => dGTP. ATP + dGDP <=> ADP + dGTP (R01857, EC 2.7.4.6). Catalysed by nucleoside-diphosphate kinase: ndk.
Step 5: New starting compound: CDP => dCDP. dCDP + Thioredoxin disulfide + H2O <=> Thioredoxin + CDP (R02024, EC 1.17.4.1). Catalysed by ribonucleoside-diphosphate reductase alpha chain: KUV46_06845, KUV46_14455; ribonucleoside-diphosphate reductase beta chain: KUV46_06870.
Step 6: dCDP <=> dCTP. ATP + dCDP <=> ADP + dCTP (R02326, EC 2.7.4.6). Catalysed by nucleoside-diphosphate kinase: ndk.
Step 7: New starting compound: UDP => dUDP. Reaction R02018 (KUV46_06845, KUV46_14455, KUV46_06870), as in step 1 of module M00938.
Step 8: dUDP <=> dUTP. Reaction R02331 (ndk), as in step 2 of module M00938.

De novo pyrimidine biosynthesis, glutamine (+ PRPP) => UMP (module M00051, partly present):
Step 1: L-Glutamine => Carbamoyl phosphate. 2 ATP + L-Glutamine + HCO3- + H2O <=> 2 ADP + Orthophosphate + L-Glutamate + Carbamoyl phosphate (R00575, EC 6.3.5.5). Catalysed by carbamoyl-phosphate synthase large subunit: carB (KUV46_01785); carbamoyl-phosphate synthase small subunit: carA (KUV46_01720).
Step 2: Carbamoyl phosphate => N-Carbamoyl-L-aspartate. Carbamoyl phosphate + L-Aspartate <=> Orthophosphate + N-Carbamoyl-L-aspartate (R01397, EC 2.1.3.2). Catalysed by aspartate carbamoyltransferase catalytic subunit: KUV46_14650.
Step 3: N-Carbamoyl-L-aspartate <=> (S)-Dihydroorotate. (S)-Dihydroorotate + H2O <=> N-Carbamoyl-L-aspartate (R01993, EC 3.5.2.3). Catalysed by dihydroorotase: pyrC (KUV46_14655), KUV46_09725.
Step 4: (S)-Dihydroorotate <=> Orotate. (S)-Dihydroorotate + Quinone <=> Orotate + Hydroquinone (R01868, EC 1.3.5.2). Catalysed by dihydroorotate dehydrogenase: KUV46_04345.
Step 5: Orotate + 5-Phospho-alpha-D-ribose 1-diphosphate <=> Orotidine 5'-phosphate. Orotidine 5'-phosphate + Diphosphate <=> Orotate + 5-Phospho-alpha-D-ribose 1-diphosphate (R01870, EC 2.4.2.10). Catalysed by orotate phosphoribosyltransferase: pyrE (KUV46_12675).
Step 6: Orotidine 5'-phosphate => UMP. Orotidine 5'-phosphate <=> UMP + CO2 (R00965, EC 4.1.1.23). Catalysed by orotidine-5'-phosphate decarboxylase: pyrF (KUV46_05020).

Further reactions:
3-Oxopropanoate => 3-Hydroxypropanoate. 3-Hydroxypropanoate + NADP+ <=> 3-Oxopropanoate + NADPH + H+ (R09289, EC 1.1.1.-). Catalysed by 3-hydroxypropanoate dehydrogenase: KUV46_07265.
UMP => Uridine. UMP + H2O <=> Uridine + Orthophosphate (R00963, EC 3.1.3.5). Catalysed by 5'/3'-nucleotidase: surE (KUV46_14200).
Uridine => UMP. ATP + Uridine <=> ADP + UMP (R00964, EC 2.7.1.48). Catalysed by uridine kinase: udk (KUV46_07105).
Uridine => UMP. UTP + Uridine <=> UDP + UMP (R00967). Catalysed by uridine kinase: udk.
Uridine => UMP. GTP + Uridine <=> GDP + UMP (R00968, EC 2.7.1.48). Catalysed by uridine kinase: udk.
Uridine => UMP. ITP + Uridine <=> IDP + UMP (R00970). Catalysed by uridine kinase: udk.
Uridine => UMP. dGTP + Uridine <=> dGDP + UMP (R01880). Catalysed by uridine kinase: udk.
Uridine => UMP. dTTP + Uridine <=> dTDP + UMP (R02097). Catalysed by uridine kinase: udk.
Uridine => UMP. dCTP + Uridine <=> dCDP + UMP (R02327). Catalysed by uridine kinase: udk.
Uridine => UMP. dUTP + Uridine <=> dUDP + UMP (R02332). Catalysed by uridine kinase: udk.
dUMP => dUDP. ATP + dUMP <=> ADP + dUDP (R02098, EC 2.7.4.9). Catalysed by dTMP kinase: tmk.
dUMP => Deoxyuridine. dUMP + H2O <=> Deoxyuridine + Orthophosphate (R02102, EC 3.1.3.5, 3.1.3.89). Catalysed by 5'/3'-nucleotidase: surE; 5'-nucleotidase: KUV46_09680.
Deoxyuridine => dUMP. ATP + Deoxyuridine <=> ADP + dUMP (R02099, EC 2.7.1.21). Catalysed by thymidine kinase: KUV46_11200.
dTMP => Thymidine. dTMP + H2O <=> Thymidine + Orthophosphate (R01569, EC 3.1.3.5, 3.1.3.89). Catalysed by 5'/3'-nucleotidase: surE; 5'-nucleotidase: KUV46_09680.
Thymidine => dTMP. ATP + Thymidine <=> ADP + dTMP (R01567, EC 2.7.1.21). Catalysed by thymidine kinase: KUV46_11200.
dTTP => dTMP. dTTP + H2O <=> dTMP + Diphosphate (R11323, EC 3.6.1.9, 3.6.1.-). Catalysed by nucleoside triphosphate diphosphatase: mazG (KUV46_12940); nucleoside triphosphate pyrophosphatase: KUV46_05800, KUV46_11810.
UTP => UMP. UTP + H2O <=> UMP + Diphosphate (R00662, EC 3.6.1.9, 3.6.1.-). Catalysed by nucleoside triphosphate diphosphatase: mazG; nucleoside triphosphate pyrophosphatase: KUV46_05800, KUV46_11810.
CTP => CMP. CTP + H2O <=> CMP + Diphosphate (R00515, EC 3.6.1.9, 3.6.1.-). Catalysed by nucleoside triphosphate diphosphatase: mazG; nucleoside triphosphate pyrophosphatase: KUV46_05800, KUV46_11810.
Cytosine => Uracil. Cytosine + H2O <=> Uracil + Ammonia (R00974, EC 3.5.4.1). Catalysed by cytosine/creatinine deaminase: KUV46_15865.
Cytidine => CMP. ATP + Cytidine <=> ADP + CMP (R00513, EC 2.7.1.48). Catalysed by uridine kinase: udk.
CMP => Cytidine. CMP + H2O <=> Cytidine + Orthophosphate (R00511, EC 3.1.3.5). Catalysed by 5'/3'-nucleotidase: surE.
Cytidine => CMP. UTP + Cytidine <=> UDP + CMP (R00516). Catalysed by uridine kinase: udk.
CMP <=> CDP. ATP + CMP <=> ADP + CDP (R00512, EC 2.7.4.25). Catalysed by CMP/dCMP kinase: cmk (KUV46_07020).
dCMP => Deoxycytidine. dCMP + H2O <=> Deoxycytidine + Orthophosphate (R01664, EC 3.1.3.5, 3.1.3.89). Catalysed by 5'/3'-nucleotidase: surE; 5'-nucleotidase: KUV46_09680.
dCMP <=> dCDP. ATP + dCMP <=> ADP + dCDP (R01665, EC 2.7.4.25). Catalysed by CMP/dCMP kinase: cmk.
2'-Deoxy-5-hydroxymethylcytidine-5'-diphosphate => 2'-Deoxy-5-hydroxymethylcytidine-5'-triphosphate. 2'-Deoxy-5-hydroxymethylcytidine-5'-diphosphate + ATP <=> 2'-Deoxy-5-hydroxymethylcytidine-5'-triphosphate + ADP (R00139, EC 2.7.4.6). Catalysed by nucleoside-diphosphate kinase: ndk.
Deoxycytidine => Deoxyuridine. Deoxycytidine + H2O <=> Deoxyuridine + Ammonia (R02485, EC 3.5.4.5). Catalysed by cytidine deaminase: KUV46_00310.
dCTP => dUTP. dCTP + H2O <=> dUTP + Ammonia (R02325, EC 3.5.4.13). Catalysed by dCTP deaminase: KUV46_07520.
Cytidine => CMP. GTP + Cytidine <=> GDP + CMP (R00517, EC 2.7.1.48). Catalysed by uridine kinase: udk.
Cytidine => CMP. dATP + Cytidine <=> dADP + CMP (R01548). Catalysed by uridine kinase: udk.
Cytidine => Uridine. Cytidine + H2O <=> Uridine + Ammonia (R01878, EC 3.5.4.5). Catalysed by cytidine deaminase: KUV46_00310.
Cytidine => CMP. dGTP + Cytidine <=> dGDP + CMP (R02091). Catalysed by uridine kinase: udk.
Cytidine => CMP. dCTP + Cytidine <=> dCDP + CMP (R02371). Catalysed by uridine kinase: udk.
Cytidine => CMP. dUTP + Cytidine <=> dUDP + CMP (R02372). Catalysed by uridine kinase: udk.
5-Methylcytosine => Thymine. 5-Methylcytosine + H2O <=> Thymine + Ammonia (R01411, EC 3.5.4.1). Catalysed by cytosine/creatinine deaminase: KUV46_15865.
2',3'-Cyclic UMP => 3'-UMP. 2',3'-Cyclic UMP + H2O <=> 3'-UMP (R03538, EC 3.1.4.16). Catalysed by 2',3'-cyclic-nucleotide 2'-phosphodiesterase: KUV46_06220.
3'-UMP => Uridine. 3'-UMP + H2O <=> Uridine + Orthophosphate (R01877, EC 3.1.3.6). Catalysed by 5'/3'-nucleotidase: surE.
2',3'-Cyclic CMP => 3'-CMP. 2',3'-Cyclic CMP + H2O <=> 3'-CMP (R03929, EC 3.1.4.16). Catalysed by 2',3'-cyclic-nucleotide 2'-phosphodiesterase: KUV46_06220.
3'-CMP => Cytidine. 3'-CMP + H2O <=> Cytidine + Orthophosphate (R02370, EC 3.1.3.6). Catalysed by 5'/3'-nucleotidase: surE.

Modules complete in this genome:
Pyrimidine ribonucleotide biosynthesis, UMP => UDP/UTP,CDP/CTP (M00052)
Deoxyribonucleotide biosynthesis, ADP/GDP/CDP/UDP => dATP/dGTP/dCTP/dUTP (M00053)
Pyrimidine deoxyribonucleotide biosynthesis, UDP => dTTP (M00938)
